A KEGG organism pathway
Organism: Streptococcus iners (Prokaryotes > Bacteria > Bacilli > Streptococcus)
Projected from a reference pathway through KEGG orthologs, so not all of it need apply to this organism.
Only part of this genome's gene assignments is listed here.

## Reaction sequence 1 (genes listed for only part of it)
1. D-Fructose 6-phosphate => D-Glucosamine 6-phosphate. L-Glutamine + D-Fructose 6-phosphate <=> L-Glutamate + D-Glucosamine 6-phosphate (R00768, EC 2.6.1.16). Catalysed by glutamine---fructose-6-phosphate transaminase (isomerizing): glmS (PW252_04810).
2. D-Glucosamine 6-phosphate <=> alpha-D-Glucosamine 1-phosphate. alpha-D-Glucosamine 1-phosphate <=> D-Glucosamine 6-phosphate (R02060, EC 5.4.2.10). Catalysed by phosphoglucosamine mutase: glmM (PW252_07910).
3. alpha-D-Glucosamine 1-phosphate => N-Acetyl-alpha-D-glucosamine 1-phosphate. Acetyl-CoA + alpha-D-Glucosamine 1-phosphate <=> CoA + N-Acetyl-alpha-D-glucosamine 1-phosphate (R05332, EC 2.3.1.157). Catalysed by bifunctional UDP-N-acetylglucosamine pyrophosphorylase / glucosamine-1-phosphate N-acetyltransferase: glmU (PW252_03405).
4. N-Acetyl-alpha-D-glucosamine 1-phosphate => UDP-N-acetyl-alpha-D-glucosamine. UTP + N-Acetyl-alpha-D-glucosamine 1-phosphate <=> Diphosphate + UDP-N-acetyl-alpha-D-glucosamine (R00416, EC 2.7.7.23). Catalysed by bifunctional UDP-N-acetylglucosamine pyrophosphorylase / glucosamine-1-phosphate N-acetyltransferase: glmU.
5. UDP-N-acetyl-alpha-D-glucosamine => UDP-N-acetyl-3-(1-carboxyvinyl)-D-glucosamine. Reaction R00660.
6. UDP-N-acetyl-3-(1-carboxyvinyl)-D-glucosamine => UDP-N-acetylmuramate. UDP-N-acetylmuramate + NAD+ <=> UDP-N-acetyl-3-(1-carboxyvinyl)-D-glucosamine + NADH + H+ (R03191, EC 1.3.1.98). Catalysed by UDP-N-acetylmuramate dehydrogenase: murB (PW252_05655). Alternatively: UDP-N-acetylmuramate + NADP+ <=> UDP-N-acetyl-3-(1-carboxyvinyl)-D-glucosamine + NADPH + H+ (R03192, EC 1.3.1.98). Catalysed by UDP-N-acetylmuramate dehydrogenase: murB.

## Further reactions
D-Glucose 1-phosphate <=> UDP-glucose. UTP + D-Glucose 1-phosphate <=> Diphosphate + UDP-glucose (R00289, EC 2.7.7.9). Catalysed by UTP--glucose-1-phosphate uridylyltransferase: galU (PW252_10420).
D-Fructose 6-phosphate <=> D-Mannose 6-phosphate. D-Mannose 6-phosphate <=> D-Fructose 6-phosphate (R00772, EC 5.3.1.8). Catalysed by mannose-6-phosphate isomerase: manA (PW252_03335).
alpha-D-Galactose 1-phosphate <=> UDP-alpha-D-galactose. UDP-glucose + alpha-D-Galactose 1-phosphate <=> D-Glucose 1-phosphate + UDP-alpha-D-galactose (R00955, EC 2.7.7.12). Catalysed by UDPglucose--hexose-1-phosphate uridylyltransferase: galT (PW252_01870).
UDP-glucose <=> UDP-alpha-D-galactose (R00291, EC 5.1.3.2). Catalysed by UDP-glucose 4-epimerase: galE (PW252_07160).
N-Acetyl-D-glucosamine 6-phosphate => D-Glucosamine 6-phosphate. N-Acetyl-D-glucosamine 6-phosphate + H2O <=> D-Glucosamine 6-phosphate + Acetate (R02059, EC 3.5.1.25). Catalysed by N-acetylglucosamine-6-phosphate deacetylase: nagA (PW252_04500).
D-Glucose 1-phosphate => dTDP-glucose. dTTP + D-Glucose 1-phosphate <=> Diphosphate + dTDP-glucose (R02328, EC 2.7.7.24). Catalysed by glucose-1-phosphate thymidylyltransferase: rfbA (PW252_04330).
D-Mannose => D-Mannose 6-phosphate. Protein N(pi)-phospho-L-histidine + D-Mannose <=> Protein histidine + D-Mannose 6-phosphate (R02630, EC 2.7.1.191). Catalysed by mannose PTS system EIIC component: PW252_05580, PW252_09230.

Name of this pathway: Amino sugar and nucleotide sugar metabolism - Streptococcus iners
KEGG pathway sins00520
Class: Metabolism > Glycan biosynthesis and metabolism

## Modules complete in this genome
UDP-Glc biosynthesis, Glc => UDP-Glc (M00549)
UDP-Gal biosynthesis, Gal => UDP-Gal (M00554)
UDP-GlcNAc biosynthesis, prokaryotes, Fru-6P => UDP-GlcNAc (M00909)
UDP-MurNAc biosynthesis, Fru-6P => UDP-MurNAc (M00995)
UDP-Galf biosynthesis, UDP-Glc => UDP-Galf (M01004)
